# Caprolactam degradation - Escherichia coli BL21(DE3)
KEGG pathway ebl00930
Organism: Escherichia coli BL21(DE3) (Prokaryotes > Bacteria > Enterobacteria > Escherichia)
Projected from a reference pathway through KEGG orthologs, so not all of it need apply to this organism.
Class: Metabolism > Xenobiotics biodegradation and metabolism

Reactions
5-Carboxy-2-pentenoyl-CoA => (3S)-3-Hydroxyadipyl-CoA. 5-Carboxy-2-pentenoyl-CoA + H2O <=> (3S)-3-Hydroxyadipyl-CoA (R06942, EC 4.2.1.17). Catalysed by 3-hydroxyacyl-CoA dehydrogenase / enoyl-CoA hydratase / 3-hydroxybutyryl-CoA epimerase: fadJ (ECD_02265); 3-hydroxyacyl-CoA dehydrogenase / enoyl-CoA hydratase / 3-hydroxybutyryl-CoA epimerase / enoyl-CoA isomerase: fadB (ECD_03737).
(3S)-3-Hydroxyadipyl-CoA => 3-Oxoadipyl-CoA. (3S)-3-Hydroxyadipyl-CoA + NAD+ <=> 3-Oxoadipyl-CoA + NADH + H+ (R06941, EC 1.1.1.35). Catalysed by 3-hydroxyacyl-CoA dehydrogenase / enoyl-CoA hydratase / 3-hydroxybutyryl-CoA epimerase: fadJ; 3-hydroxyacyl-CoA dehydrogenase / enoyl-CoA hydratase / 3-hydroxybutyryl-CoA epimerase / enoyl-CoA isomerase: fadB.
